Amino acid metabolism > biosynthesis > glutamate family > glutamate-derived amino acids > ornithine > N2-acetylornithine aminotransferase
Actinidia chinensis, MapMan bin assignment (PLAZA 5.0)

Identifier: 4.1.1.1.1.4
Parent bin: Amino acid metabolism > biosynthesis > glutamate family > glutamate-derived amino acids > ornithine

Genes assigned to this bin (1):
- Actinidia18227
